MapMan bin: Protein modification > phosphorylation > bifunctional cGMP-dependent protein kinase and phosphatase (PKG)
Species: Solanum lycopersicum
Database: MapMan bin assignment (PLAZA 5.0)
Identifier: 18.4.23
Parent bin: Protein modification > phosphorylation

Genes assigned to this bin (1):
- LOC101265334 (protein phosphatase 2C and cyclic nucleotide-binding/kinase domain-containing protein)
